# Cdh9
Organism: Rattus norvegicus

Ligands in cell-cell communication lists:
1. Cdh6 (Cadherin-6): listed by ConnectomeDB2025; inferred from the human pair; PMID 29742438